One subsystem of EMBL GEMs Singulisphaera acidiphila DSM 18658, a genome-scale metabolic model of Singulisphaera acidiphila DSM 18658: 3 reactions and 2 genes.
The model file names no subsystems; reactions are grouped by the subsystem or pathway that their identifiers have in BiGG, VMH, KEGG or MetaCyc, so a group may be only a fragment of its pathway.

1. Fatty acid  CoA ligase  hexadecanoate, EC 6.2.1.3
   ATP + CoA + Hexadecanoate (n-C16:0) => AMP + Palmitoyl-CoA (n-C16:0CoA) + Diphosphate  (cytosol)
   Genes: WP_015249310.1 or WP_015249509.1

2. Fatty acid  CoA ligase  hexadecenoate
   ATP + CoA + Hexadecenoate (n-C16:1) => AMP + Hexadecenoyl-CoA (n-C16:1CoA) + Diphosphate  (cytosol)
   Genes: WP_015249310.1 or WP_015249509.1

3. Fatty acid  CoA ligase  octadecenoate
   ATP + CoA + Octadecenoate (n-C18:1) => AMP + Octadecenoyl-CoA (n-C18:1CoA) + Diphosphate  (cytosol)
   Genes: WP_015249310.1 or WP_015249509.1

Genes: WP_015249310.1, WP_015249509.1

Subsystem: Fatty acid activation